1-deoxy-D-xylulose 5-phosphate biosynthesis in Pontimonas salivibrio

Class: Metabolic intermediate biosynthesis. Proteins placed by automatic annotation (unreviewed entries).

Sub-pathway: 1-deoxy-D-xylulose 5-phosphate from D-glyceraldehyde 3-phosphate and pyruvate
Step 1 of 1: 1-deoxy-D-xylulose-5-phosphate synthase (EC 2.2.1.7). Genes: dxs (C3B54_11942, A0A2L2BQG2)
  D-glyceraldehyde 3-phosphate + pyruvate + H(+) = 1-deoxy-D-xylulose 5-phosphate + CO2 [RHEA:12605]
